Organism: Homo sapiens
Evidence: text mining, prediction, high-throughput screens or automatic expansion of pathway diagrams; not curated as such by hand

Text-mined or predicted regulation:
- AR (Androgen receptor) regulates transcription of [this gene product] [HTRIdb, PAZAR, DoRothEA confidence D; PMID 20610535]
- MAFB (Transcription factor MafB) induces transcription of [this gene product] [ExTRI; PMID 22753472]
- MEF2C (Myocyte-specific enhancer factor 2C) induces transcription of [this gene product] [GEREDB; PMID 20858542]
- MYOG (Myogenin) induces transcription of [this gene product] [GEREDB; PMID 20858542]
- NR5A1 (Steroidogenic factor 1) induces transcription of [this gene product] [ExTRI; PMID 21832074]
- Transcription factors without a cited paper, each regulates transcription of [this gene product]: ADNP, ARID3A, ATF3, CEBPD, CUX1, DEAF1, E2F1, ETV4, MBD1, MYBL2, NFE2L2, NFYA, NR2F6, SREBF2, TBP, TEAD4, TFDP1, YY1, ZBTB33, ZHX1, ZKSCAN1, ZNF175, ZNF217, ZNF274, ZNF384 [ReMap, DoRothEA confidence D]; CEBPA [JASPAR, PAZAR, DoRothEA confidence C]; CTCF, FOS, FOXA1, GATA2, GATA3, HNF4A, STAT1, TFAP2C [PAZAR, DoRothEA confidence D]; ETS1 [PAZAR, ReMap, DoRothEA confidence B]

Target: HJV
Identifier: Q6ZVN8
Protein name: Hemojuvelin